Fatty acid biosynthesis - Cnuibacter physcomitrellae
KEGG pathway cphy00061
Organism: Cnuibacter physcomitrellae (Prokaryotes > Bacteria > Actinomycetota > Cnuibacter)
Projected from a reference pathway through KEGG orthologs, so not all of it need apply to this organism.
Class: Metabolism > Lipid metabolism

Fatty acid biosynthesis, initiation (module M00082, partly present)
1) Acetyl-CoA <=> Malonyl-CoA. ATP + Acetyl-CoA + HCO3- <=> ADP + Orthophosphate + Malonyl-CoA (R00742, EC 6.4.1.2). Catalysed by acetyl-CoA carboxylase, biotin carboxylase subunit: B5808_20190; acetyl-CoA carboxylase biotin carboxyl carrier protein: B5808_20185; acetyl-CoA/propionyl-CoA/long-chain acyl-CoA carboxylase, biotin carboxylase, biotin carboxyl carrier protein: B5808_12930.
2) Malonyl-CoA => Malonyl-[acyl-carrier protein]. Malonyl-CoA + Acyl-carrier protein <=> CoA + Malonyl-[acyl-carrier protein] (R01626, EC 2.3.1.39). Catalysed by [acyl-carrier-protein] S-malonyltransferase: B5808_09965.
3) From the substrate of step 1: Acetyl-CoA => Acetyl-[acyl-carrier protein]. Reaction R01624. No gene is listed for this step.
4) Acetyl-[acyl-carrier protein] + Malonyl-[acyl-carrier protein] => Acetoacetyl-[acp]. Acetyl-[acyl-carrier protein] + Malonyl-[acyl-carrier protein] <=> Acetoacetyl-[acp] + CO2 + Acyl-carrier protein (R04355, EC 2.3.1.179). Catalysed by 3-oxoacyl-[acyl-carrier-protein] synthase II: B5808_09980.
- Alternative to steps 3-4: Acetyl-CoA + Malonyl-[acyl-carrier protein] => Acetoacetyl-[acp]. Acetyl-CoA + Malonyl-[acyl-carrier protein] <=> Acetoacetyl-[acp] + CoA + CO2 (R10707, EC 2.3.1.180). Catalysed by 3-oxoacyl-[acyl-carrier-protein] synthase III: B5808_09970.

Further reactions
- Acetoacetyl-[acp] <=> (3R)-3-Hydroxybutanoyl-[acyl-carrier protein]. (3R)-3-Hydroxybutanoyl-[acyl-carrier protein] + NADP+ <=> Acetoacetyl-[acp] + NADPH + H+ (R04533, EC 1.1.1.100). Catalysed by 3-oxoacyl-[acyl-carrier protein] reductase: B5808_17220, B5808_17805, B5808_18030, B5808_19130.
- But-2-enoyl-[acyl-carrier protein] <=> Butyryl-[acp]. Butyryl-[acp] + NADP+ <=> But-2-enoyl-[acyl-carrier protein] + NADPH + H+ (R04430, EC 1.3.1.104). Catalysed by enoyl-[acyl-carrier protein] reductase III: B5808_12155.
- Butyryl-[acp] + Malonyl-[acyl-carrier protein] => 3-Oxohexanoyl-[acp]. Butyryl-[acp] + Malonyl-[acyl-carrier protein] <=> 3-Oxohexanoyl-[acp] + CO2 + Acyl-carrier protein (R04952, EC 2.3.1.179). Catalysed by 3-oxoacyl-[acyl-carrier-protein] synthase II: B5808_09980.
- 3-Oxohexanoyl-[acp] <=> (3R)-3-Hydroxyhexanoyl-[acyl-carrier protein]. (3R)-3-Hydroxyhexanoyl-[acyl-carrier protein] + NADP+ <=> 3-Oxohexanoyl-[acp] + NADPH + H+ (R04953, EC 1.1.1.100). Catalysed by 3-oxoacyl-[acyl-carrier protein] reductase: B5808_17220, B5808_17805, B5808_18030, B5808_19130.
- trans-Hex-2-enoyl-[acp] <=> Hexanoyl-[acp]. Hexanoyl-[acp] + NADP+ <=> trans-Hex-2-enoyl-[acp] + NADPH + H+ (R04956, EC 1.3.1.104). Catalysed by enoyl-[acyl-carrier protein] reductase III: B5808_12155.
- Hexanoyl-[acp] + Malonyl-[acyl-carrier protein] => 3-Oxooctanoyl-[acp]. Hexanoyl-[acp] + Malonyl-[acyl-carrier protein] <=> 3-Oxooctanoyl-[acp] + CO2 + Acyl-carrier protein (R04957, EC 2.3.1.179). Catalysed by 3-oxoacyl-[acyl-carrier-protein] synthase II: B5808_09980.
- 3-Oxooctanoyl-[acp] <=> (3R)-3-Hydroxyoctanoyl-[acyl-carrier protein]. (3R)-3-Hydroxyoctanoyl-[acyl-carrier protein] + NADP+ <=> 3-Oxooctanoyl-[acp] + NADPH + H+ (R04536, EC 1.1.1.100). Catalysed by 3-oxoacyl-[acyl-carrier protein] reductase: B5808_17220, B5808_17805, B5808_18030, B5808_19130.
- trans-Oct-2-enoyl-[acp] <=> Octanoyl-[acp]. Octanoyl-[acp] + NADP+ <=> trans-Oct-2-enoyl-[acp] + NADPH + H+ (R04959, EC 1.3.1.104). Catalysed by enoyl-[acyl-carrier protein] reductase III: B5808_12155.
- Octanoyl-[acp] + Malonyl-[acyl-carrier protein] => 3-Oxodecanoyl-[acp]. Octanoyl-[acp] + Malonyl-[acyl-carrier protein] <=> 3-Oxodecanoyl-[acp] + CO2 + Acyl-carrier protein (R04960, EC 2.3.1.179). Catalysed by 3-oxoacyl-[acyl-carrier-protein] synthase II: B5808_09980.
- 3-Oxodecanoyl-[acp] <=> (3R)-3-Hydroxydecanoyl-[acyl-carrier protein]. (3R)-3-Hydroxydecanoyl-[acyl-carrier protein] + NADP+ <=> 3-Oxodecanoyl-[acp] + NADPH (R04534, EC 1.1.1.100). Catalysed by 3-oxoacyl-[acyl-carrier protein] reductase: B5808_17220, B5808_17805, B5808_18030, B5808_19130.
- trans-Dec-2-enoyl-[acp] <=> Decanoyl-[acp]. Decanoyl-[acp] + NADP+ <=> trans-Dec-2-enoyl-[acp] + NADPH + H+ (R04962, EC 1.3.1.104). Catalysed by enoyl-[acyl-carrier protein] reductase III: B5808_12155.
- Decanoyl-[acp] + Malonyl-[acyl-carrier protein] => 3-Oxododecanoyl-[acp]. Decanoyl-[acp] + Malonyl-[acyl-carrier protein] <=> 3-Oxododecanoyl-[acp] + CO2 + Acyl-carrier protein (R04963, EC 2.3.1.179). Catalysed by 3-oxoacyl-[acyl-carrier-protein] synthase II: B5808_09980.
- 3-Oxododecanoyl-[acp] <=> (3R)-3-Hydroxydodecanoyl-[acyl-carrier protein]. (3R)-3-Hydroxydodecanoyl-[acyl-carrier protein] + NADP+ <=> 3-Oxododecanoyl-[acp] + NADPH + H+ (R04964, EC 1.1.1.100). Catalysed by 3-oxoacyl-[acyl-carrier protein] reductase: B5808_17220, B5808_17805, B5808_18030, B5808_19130.
- trans-Dodec-2-enoyl-[acp] <=> Dodecanoyl-[acyl-carrier protein]. Dodecanoyl-[acyl-carrier protein] + NADP+ <=> trans-Dodec-2-enoyl-[acp] + NADPH + H+ (R04725, EC 1.3.1.104). Catalysed by enoyl-[acyl-carrier protein] reductase III: B5808_12155.
- Dodecanoyl-[acyl-carrier protein] + Malonyl-[acyl-carrier protein] => 3-Oxotetradecanoyl-[acp]. Dodecanoyl-[acyl-carrier protein] + Malonyl-[acyl-carrier protein] <=> 3-Oxotetradecanoyl-[acp] + CO2 + Acyl-carrier protein (R04726, EC 2.3.1.179). Catalysed by 3-oxoacyl-[acyl-carrier-protein] synthase II: B5808_09980.
- 3-Oxotetradecanoyl-[acp] <=> (3R)-3-Hydroxytetradecanoyl-[acyl-carrier protein]. (3R)-3-Hydroxytetradecanoyl-[acyl-carrier protein] + NADP+ <=> 3-Oxotetradecanoyl-[acp] + NADPH + H+ (R04566, EC 1.1.1.100). Catalysed by 3-oxoacyl-[acyl-carrier protein] reductase: B5808_17220, B5808_17805, B5808_18030, B5808_19130.
- trans-Tetradec-2-enoyl-[acp] <=> Tetradecanoyl-[acp]. Tetradecanoyl-[acp] + NADP+ <=> trans-Tetradec-2-enoyl-[acp] + NADPH + H+ (R04967, EC 1.3.1.104). Catalysed by enoyl-[acyl-carrier protein] reductase III: B5808_12155.
- Tetradecanoyl-[acp] + Malonyl-[acyl-carrier protein] => 3-Oxohexadecanoyl-[acp]. Tetradecanoyl-[acp] + Malonyl-[acyl-carrier protein] <=> 3-Oxohexadecanoyl-[acp] + CO2 + Acyl-carrier protein (R04968, EC 2.3.1.179). Catalysed by 3-oxoacyl-[acyl-carrier-protein] synthase II: B5808_09980.
- 3-Oxohexadecanoyl-[acp] <=> (3R)-3-Hydroxypalmitoyl-[acyl-carrier protein]. (3R)-3-Hydroxypalmitoyl-[acyl-carrier protein] + NADP+ <=> 3-Oxohexadecanoyl-[acp] + NADPH + H+ (R04543, EC 1.1.1.100). Catalysed by 3-oxoacyl-[acyl-carrier protein] reductase: B5808_17220, B5808_17805, B5808_18030, B5808_19130.
- trans-Hexadec-2-enoyl-[acp] <=> Hexadecanoyl-[acp]. Hexadecanoyl-[acp] + NADP+ <=> trans-Hexadec-2-enoyl-[acp] + NADPH + H+ (R04970, EC 1.3.1.104). Catalysed by enoyl-[acyl-carrier protein] reductase III: B5808_12155.
- Hexadecanoic acid => Palmitoyl-CoA. ATP + Hexadecanoic acid + CoA <=> AMP + Palmitoyl-CoA + Diphosphate (R01280, EC 6.2.1.3). Catalysed by long-chain-fatty-acid---CoA ligase: B5808_05835, B5808_07860, B5808_19120.
- Acyl-[acyl-carrier protein] + Malonyl-[acyl-carrier protein] => 3-Oxoacyl-[acyl-carrier protein]. Acyl-[acyl-carrier protein] + Malonyl-[acyl-carrier protein] <=> 3-Oxoacyl-[acyl-carrier protein] + CO2 + Acyl-carrier protein (R02768, EC 2.3.1.179). Catalysed by 3-oxoacyl-[acyl-carrier-protein] synthase II: B5808_09980.
- 3-Oxoacyl-[acyl-carrier protein] <=> (3R)-3-Hydroxyacyl-[acyl-carrier protein]. (3R)-3-Hydroxyacyl-[acyl-carrier protein] + NADP+ <=> 3-Oxoacyl-[acyl-carrier protein] + NADPH + H+ (R02767, EC 1.1.1.100). Catalysed by 3-oxoacyl-[acyl-carrier protein] reductase: B5808_17220, B5808_17805, B5808_18030, B5808_19130.
- trans-2,3-Dehydroacyl-[acyl-carrier protein] <=> Acyl-[acyl-carrier protein]. Acyl-[acyl-carrier protein] + NADP+ <=> trans-2,3-Dehydroacyl-[acyl-carrier protein] + NADPH + H+ (R01404, EC 1.3.1.104). Catalysed by enoyl-[acyl-carrier protein] reductase III: B5808_12155.
- Hexadecanoyl-[acp] + Malonyl-[acyl-carrier protein] => 3-Oxostearoyl-[acp]. Hexadecanoyl-[acp] + Malonyl-[acyl-carrier protein] <=> 3-Oxostearoyl-[acp] + Acyl-carrier protein + CO2 (R07762, EC 2.3.1.179). Catalysed by 3-oxoacyl-[acyl-carrier-protein] synthase II: B5808_09980.
- 3-Oxostearoyl-[acp] <=> (3R)-3-Hydroxyoctadecanoyl-[acyl-carrier protein]. 3-Oxostearoyl-[acp] + NADPH + H+ <=> (3R)-3-Hydroxyoctadecanoyl-[acyl-carrier protein] + NADP+ (R07763, EC 1.1.1.100). Catalysed by 3-oxoacyl-[acyl-carrier protein] reductase: B5808_17220, B5808_17805, B5808_18030, B5808_19130.
- Long-chain fatty acid => Long-chain acyl-CoA. ATP + Long-chain fatty acid + CoA <=> AMP + Diphosphate + Long-chain acyl-CoA (R00390, EC 6.2.1.3). Catalysed by long-chain-fatty-acid---CoA ligase: B5808_05835, B5808_07860, B5808_19120.

Other genes on the map
- B5808_09975: acyl carrier protein [K02078]

Modules complete in this genome
- beta-Oxidation, acyl-CoA synthesis (M00086)
